Methionine and cysteine metabolism in Vibrio campbellii ATCC BAA 1116
Subsystem of AGORA2 Vibrio campbellii ATCC BAA 1116, a genome-scale metabolic model of Vibrio campbellii ATCC BAA 1116, version 2.01. It holds 22 reactions and 21 genes.

reaction | equation | compartment | EC | gene rule | PMID
O-Acetyl-L-homoserine acetate-lyase | O-Acetyl-L-homoserine + Reduced thioredoxin + thiosulfate(2-) <=> Acetate + H+ + L-homocysteine + Sulfite + Oxidized thioredoxin | cytosol | 2.5.1.49 | Vibrio_campbellii_ATCC_BAA_1116__.RAST.CDS.5437 | -
cysteine synthase (Thiosulfate) | O-Acetyl-L-serine + Reduced thioredoxin + thiosulfate(2-) <=> Acetate + L-cysteine + H+ + Sulfite + Oxidized thioredoxin | cytosol | 2.5.1.47 | Vibrio_campbellii_ATCC_BAA_1116__.RAST.CDS.1387 | -
Cysteine Desulfhydrase | L-cysteine + H2O => Hydrogen sulfide + Ammonium + Pyruvate | cytosol | 4.4.1.1 | Vibrio_campbellii_ATCC_BAA_1116__.RAST.CDS.13 | -
O-acetylhomoserine (thiol)-lyase | O-Acetyl-L-homoserine + Hydrogen sulfide => Acetate + H+ + L-homocysteine | cytosol | 2.5.1.49 | Vibrio_campbellii_ATCC_BAA_1116__.RAST.CDS.5437 | -
homocysteine S-methyltransferase | S-Adenosyl-L-methionine + L-homocysteine => S-Adenosyl-L-homocysteine + H+ + L-methionine | cytosol | 2.1.1.10 | Vibrio_campbellii_ATCC_BAA_1116__.RAST.CDS.4572 | -
Methyltransferase | 5 Methyltetrahydropteroyltri L glutamate + S-Adenosyl-L-homocysteine + H+ <=> S-Adenosyl-L-methionine + Tetrahydropteroyltri L glutamate | cytosol | 2.1.1.- | Vibrio_campbellii_ATCC_BAA_1116__.RAST.CDS.3469 or Vibrio_campbellii_ATCC_BAA_1116__.RAST.CDS.3441 | -
S-adenosylhomocysteine nucleosidase reversible | S-Adenosyl-L-homocysteine + H2O <=> Adenine + S-Ribosyl-L-homocysteine | cytosol | 3.2.2.9 | Vibrio_campbellii_ATCC_BAA_1116__.RAST.CDS.1751 and Vibrio_campbellii_ATCC_BAA_1116__.RAST.CDS.1751 | -
S-ribosylhomocysteine cleavage enzyme | S-Ribosyl-L-homocysteine => 4,5-dihydroxy-2,3-pentanedione + L-homocysteine | cytosol | 4.4.1.21 | Vibrio_campbellii_ATCC_BAA_1116__.RAST.CDS.2775 | -
Homocysteine Methyltransferase | L-homocysteine + S-Methyl-L-methionine => H+ + 2 L-methionine | cytosol | 2.1.1.10 | Vibrio_campbellii_ATCC_BAA_1116__.RAST.CDS.4572 | -
Methionine Adenosyltransferase | ATP + H2O + L-methionine => S-Adenosyl-L-methionine + phosphate + Diphosphate | cytosol | 2.5.1.6 | Vibrio_campbellii_ATCC_BAA_1116__.RAST.CDS.2700 | -
L-methionine-S-oxide reductase, reversible | L-Methionine Sulfoxide + Reduced thioredoxin <=> H2O + L-methionine + Oxidized thioredoxin | cytosol | 1.8.4.13, 1.8.4.14 | Vibrio_campbellii_ATCC_BAA_1116__.RAST.CDS.1889 or Vibrio_campbellii_ATCC_BAA_1116__.RAST.CDS.3887 or Vibrio_campbellii_ATCC_BAA_1116__.RAST.CDS.3793 | -
5-MethyltetrahydrofolateL-homocysteine S-methyltransferase | 5-Methyltetrahydrofolate + L-homocysteine <=> H+ + L-methionine + 5,6,7,8-Tetrahydrofolate | cytosol | 2.1.1.13 | Vibrio_campbellii_ATCC_BAA_1116__.RAST.CDS.2578 | -
5 methyltetrahydropteroyltriglutamate homocysteine S methyltransferase | 5 Methyltetrahydropteroyltri L glutamate + L-homocysteine => L-methionine + Tetrahydropteroyltri L glutamate | cytosol | 2.1.1.14 | Vibrio_campbellii_ATCC_BAA_1116__.RAST.CDS.3441 or Vibrio_campbellii_ATCC_BAA_1116__.RAST.CDS.3469 | -
cysteine synthase | O-Acetyl-L-serine + Hydrogen sulfide => Acetate + L-cysteine + H+ | cytosol | 2.5.1.47 | Vibrio_campbellii_ATCC_BAA_1116__.RAST.CDS.1387 | -
O-Acetyl-L-homoserine succinate-lyase (adding cysteine) | O-Acetyl-L-homoserine + L-cysteine => Acetate + L-cystathionine + H+ | cytosol | 2.5.1.48 | Vibrio_campbellii_ATCC_BAA_1116__.RAST.CDS.2528 | -
cystathionine b-lyase | L-cystathionine + H2O => L-homocysteine + Ammonium + Pyruvate | cytosol | 4.4.1.8 | Vibrio_campbellii_ATCC_BAA_1116__.RAST.CDS.13 | -
O-succinylhomoserine lyase reversible | L-cysteine + O-Succinyl-L-homoserine <=> L-cystathionine + H+ + Succinate | cytosol | 4.2.99.9 | Vibrio_campbellii_ATCC_BAA_1116__.RAST.CDS.2528 | -
O-succinylhomoserine lyase (elimination), reversible | H2O + O-Succinyl-L-homoserine <=> 2-Oxobutanoate + H+ + Ammonium + Succinate | cytosol | 4.2.99.9 | Vibrio_campbellii_ATCC_BAA_1116__.RAST.CDS.2528 | -
homoserine O-succinyltransferase | L-homoserine + Succinyl-CoA => CoA + O-Succinyl-L-homoserine | cytosol | 2.3.1.46 | Vibrio_campbellii_ATCC_BAA_1116__.RAST.CDS.217 | -
RE3009C | Phosphoadenosine phosphosulfate + Reduced thioredoxin => 2 H+ + adenosine 3,5-bismonophosphate(4-) + Sulfite + Oxidized thioredoxin | cytosol | - | Vibrio_campbellii_ATCC_BAA_1116__.RAST.CDS.2574 and unknown gene | -
Serine acetyltransferase (EC 2.3.1.30) | Acetyl-CoA + L-serine => O-Acetyl-L-serine + CoA | cytosol | 2.3.1.30 | Vibrio_campbellii_ATCC_BAA_1116__.RAST.CDS.2001 or Vibrio_campbellii_ATCC_BAA_1116__.RAST.CDS.2464 | -
L-Serine Ammonia-Lyase Ec:4.3.1.17 | L-serine => Ammonium + Pyruvate | cytosol | 4.3.1.17 | (Vibrio_campbellii_ATCC_BAA_1116__.RAST.CDS.803 or Vibrio_campbellii_ATCC_BAA_1116__.RAST.CDS.5428 or Vibrio_campbellii_ATCC_BAA_1116__.RAST.CDS.5503) and (Vibrio_campbellii_ATCC_BAA_1116__.RAST.CDS.803 or Vibrio_campbellii_ATCC_BAA_1116__.RAST.CDS.5428 or Vibrio_campbellii_ATCC_BAA_1116__.RAST.CDS.5503) | -